L-tryptophan degradation via kynurenine pathway in Puccinia graminis f. sp. tritici CRL 75-36-700-3

Class: Amino-acid degradation. Proteins placed by automatic annotation (unreviewed entries).

Sub-pathway: L-kynurenine from L-tryptophan
Step 2 of 2: arylformamidase (EC 3.5.1.9). Genes: PGTG_04242 (E3K2W6)
  N-formyl-L-kynurenine + H2O = L-kynurenine + formate + H(+) [RHEA:13009]
